Carbohydrates and related molecules in Demequina salsinemoris NBRC 105323
Subsystem of EMBL GEMs Demequina salsinemoris NBRC 105323, a genome-scale metabolic model of Demequina salsinemoris NBRC 105323. It holds 11 reactions and 7 genes.
The model file names no subsystems; reactions are grouped by the subsystem or pathway that their identifiers have in BiGG, VMH, KEGG or MetaCyc, so a group may be only a fragment of its pathway.

reaction | equation | compartment | EC | gene rule | PMID
Aldehyde dehydrogenase  propanal  NAD | H2O + NAD+ + Propanal → 2 H+ + NADH + Propionate (n-C3:0) | cytosol | - | WP_062200737.1 | -
Aldehyde dehydrogenase  aminoacetaldehyde  NAD | H2O + NAD+ + Aminoacetaldehyde → Glycine + H+ + NADH | cytosol | - | WP_062200737.1 | -
Aldehyde dehydrogenase  hexanal  NAD | H2O + NAD+ + Hexanal → 2 H+ + Hexanoate (n-C6:0) + NADH | cytosol | 1.2.1.3, 1.2.1.36, 1.2.1.48 | WP_062200737.1 | -
Arabinose reductase | L-Arabinose + H+ + NADPH ⇌ NADP+ + L Arabinitol | cytosol | 1.1.1.2, 1.1.1.21 | WP_062202036.1 | -
Beta glucosidase  cellobiose | H2O + Cellobiose → 2 D-Glucose | extracellular space | 3.2.1.21, 3.2.1.74 | WP_062202172.1 | -
Beta glucosidase  methyl alpha D glucoside | H2O + Alpha Methyl D glucoside → D-Glucose + Methanol | extracellular space | 3.2.1.21 | WP_062202172.1 | -
Beta glucosidase | H2O + Beta Methylglucoside → D-Glucose + Methanol | extracellular space | 3.2.1.21 | WP_062202172.1 | -
Inositol catabolic reactions  lumped | ATP + 2-Inosose → ADP + Dihydroxyacetone phosphate + 2 H+ + Malonate semialdehyde | cytosol | - | - | -
Alpha N arabinofuranosidase | 3 H2O + Alpha L Arabinan → 3 L-Arabinose | extracellular space | - | WP_062200356.1 or WP_062206391.1 | -
Maltodextrin glucosidase  dextrin | 2 H2O + Dextrin → 2 D-Glucose | cytosol | - | WP_062204370.1 | -
B phosphoglucomutase | Beta D glucose 6 phosphate ⇌ Beta D Glucose 1 phosphate | cytosol | 5.4.2.6 | WP_062201404.1 | -